MapMan bin: Clade-specific metabolism > Brassicaceae > glucosinolate biosynthesis > secondary modifications > benzoyl-CoA ligase (BZO1)
Species: Populus trichocarpa
Database: MapMan bin assignment (PLAZA 5.0)
Identifier: 30.1.1.10.5
Parent bin: Clade-specific metabolism > Brassicaceae > glucosinolate biosynthesis > secondary modifications

Genes assigned to this bin (6):
LOC18099805, LOC18106559, LOC18106561, LOC7458915, LOC7479664, LOC7487416
